Hydrogen sulfide biosynthesis in Alkaliphilus metalliredigens QYMF

Class: Sulfur metabolism. Proteins placed by automatic annotation (unreviewed entries).

Sub-pathway: sulfite from sulfate
Step 2 of 3: adenylyl-sulfate kinase (EC 2.7.1.25). Genes: cysC (Amet_3496, A6TTV6)
  adenosine 5'-phosphosulfate + ATP = 3'-phosphoadenylyl sulfate + ADP + H(+) [RHEA:24152]
